Chorismate biosynthesis in Komagataeibacter diospyri

Class: Metabolic intermediate biosynthesis. Proteins placed by automatic annotation (unreviewed entries).

Sub-pathway: chorismate from D-erythrose 4-phosphate and phosphoenolpyruvate
Step 2 of 7: 3-dehydroquinate synthase (EC 4.2.3.4); shikimate kinase (EC 2.7.1.71). Genes: aroB (MSKU9_2917, A0A4P5P3P5)
  7-phospho-2-dehydro-3-deoxy-D-arabino-heptonate = 3-dehydroquinate + phosphate [RHEA:21968]
  shikimate + ATP = 3-phosphoshikimate + ADP + H(+) [RHEA:13121]
Step 3 of 7: 3-dehydroquinate dehydratase (EC 4.2.1.10). Genes: aroQ (MSKU9_2390, A0A4P5P1B4)
  3-dehydroquinate = 3-dehydroshikimate + H2O [RHEA:21096]
Step 4 of 7: shikimate dehydrogenase (NADP(+)) (EC 1.1.1.25). Genes: aroE (MSKU9_0049, A0A4P5NJV7), aroE (MSKU9_0791, A0A4P5NLQ0)
  shikimate + NADP(+) = 3-dehydroshikimate + NADPH + H(+) [RHEA:17737]
Step 6 of 7: 3-phosphoshikimate 1-carboxyvinyltransferase (EC 2.5.1.19). Genes: aroA (MSKU9_1533, A0A4V0WME5)
  3-phosphoshikimate + phosphoenolpyruvate = 5-O-(1-carboxyvinyl)-3-phosphoshikimate + phosphate [RHEA:21256]
Step 7 of 7: chorismate synthase (EC 4.2.3.5). Genes: aroC (MSKU9_0937, A0A4P5NXZ5)
  5-O-(1-carboxyvinyl)-3-phosphoshikimate = chorismate + phosphate [RHEA:21020]
